Organism: Chlamydomonas reinhardtii
Source: MapMan bin assignment (PLAZA 5.0)

Genes assigned to this bin (2):
- CHLRE_07g313700v5 (uncharacterized protein)
- CHLRE_11g467547v5 (uncharacterized protein)

MapMan bin: Protein biosynthesis > aminoacyl-tRNA synthetase activities > glutamate-tRNA ligase
Identifier: 17.2.7
Parent bin: Protein biosynthesis > aminoacyl-tRNA synthetase activities
